Fatty acid beta-oxidation in Salmo salar

Class: Lipid metabolism. Proteins placed by automatic annotation (unreviewed entries).

Member: carnitine O-palmitoyltransferase (EC 2.3.1.21). Genes: cpt1ab (A0A1S3KL51), LOC106561238 (A0A1S3KP75), cpt1b (A0A1S3MLE5), cpt1a2b (A0A1S3R764)
  (R)-carnitine + hexadecanoyl-CoA = O-hexadecanoyl-(R)-carnitine + CoA [RHEA:12661]
Member: carnitine O-palmitoyltransferase (EC 2.3.1.21); carnitine O-octanoyltransferase (EC 2.3.1.137). Genes: cpt2 (A0A1S3KJ89)
  (R)-carnitine + hexadecanoyl-CoA = O-hexadecanoyl-(R)-carnitine + CoA [RHEA:12661]
  octanoyl-CoA + (R)-carnitine = O-octanoyl-(R)-carnitine + CoA [RHEA:17177]
  4,8-dimethylnonanoyl-CoA + (R)-carnitine = O-4,8-dimethylnonanoyl-(R)-carnitine + CoA [RHEA:44860]
  dodecanoyl-CoA + (R)-carnitine = O-dodecanoyl-R-carnitine + CoA [RHEA:40279]
  decanoyl-CoA + (R)-carnitine = O-decanoyl-(R)-carnitine + CoA [RHEA:44828]
  (R)-carnitine + octadecanoyl-CoA = O-octadecanoyl-(R)-carnitine + CoA [RHEA:44840]
  (9Z)-tetradecenoyl-CoA + (R)-carnitine = O-(9Z)-tetradecenoyl-(R)-carnitine + CoA [RHEA:44848]
  tetradecanoyl-CoA + (R)-carnitine = O-tetradecanoyl-(R)-carnitine + CoA [RHEA:44832]
  (5Z)-tetradecenoyl-CoA + (R)-carnitine = O-(5Z)-tetradecenoyl-(R)-carnitine + CoA [RHEA:44852]
  eicosanoyl-CoA + (R)-carnitine = O-eicosanoyl-(R)-carnitine + CoA [RHEA:44844]
  (R)-carnitine + (9Z)-octadecenoyl-CoA = O-(9Z)-octadecenoyl-(R)-carnitine + CoA [RHEA:44856]
Member: enoyl-CoA hydratase (EC 4.2.1.17); long-chain-3-hydroxyacyl-CoA dehydrogenase (EC 1.1.1.211). Genes: hadhab (A0A1S3RNL9)
  a (3S)-3-hydroxyacyl-CoA = a (2E)-enoyl-CoA + H2O [RHEA:16105]
  a 4-saturated-(3S)-3-hydroxyacyl-CoA = a (3E)-enoyl-CoA + H2O [RHEA:20724]
  (3S)-hydroxyhexadecanoyl-CoA + NAD(+) = 3-oxohexadecanoyl-CoA + NADH + H(+) [RHEA:31159]
  (3S)-hydroxydecanoyl-CoA + NAD(+) = 3-oxodecanoyl-CoA + NADH + H(+) [RHEA:31187]
  (3S)-hydroxyhexadecanoyl-CoA = (2E)-hexadecenoyl-CoA + H2O [RHEA:31163]
  (3S)-hydroxyoctanoyl-CoA + NAD(+) = 3-oxooctanoyl-CoA + NADH + H(+) [RHEA:31195]
  (3S)-3-hydroxydodecanoyl-CoA = (2E)-dodecenoyl-CoA + H2O [RHEA:31075]
  (3S)-hydroxyoctanoyl-CoA = (2E)-octenoyl-CoA + H2O [RHEA:31199]
  (3S)-3-hydroxydodecanoyl-CoA + NAD(+) = 3-oxododecanoyl-CoA + NADH + H(+) [RHEA:31179]
  (3S)-hydroxytetradecanoyl-CoA + NAD(+) = 3-oxotetradecanoyl-CoA + NADH + H(+) [RHEA:31167]
  1'-[1,2-di-(9Z,12Z-octadecadienoyl)-sn-glycero-3-phospho]-3'-[1-(9Z,12Z-octadecadienoyl)-sn-glycero-3-phospho]-glycerol + (9Z)-octadecenoyl-CoA = 1'-[1,2-di-(9Z,12Z-octadecadienoyl)-sn-glycero-3-phospho]-3'-[1-(9Z,12Z-octadecadienoyl)-2-(9Z-octadecenoyl)-sn-glycero-3-phospho]-glycerol + CoA [RHEA:43676]
  1'-[1,2-di-(9Z,12Z-octadecadienoyl)-sn-glycero-3-phospho]-3'-[1-(9Z,12Z-octadecadienoyl)-sn-glycero-3-phospho]-glycerol + (9Z,12Z)-octadecadienoyl-CoA = 1',3'-bis-[1,2-di-(9Z,12Z-octadecadienoyl)-sn-glycero-3-phospho]-glycerol + CoA [RHEA:43672]
  1'-[1,2-di-(9Z,12Z-octadecadienoyl)-sn-glycero-3-phospho]-3'-[1-(9Z,12Z-octadecadienoyl)-sn-glycero-3-phospho]-glycerol + hexadecanoyl-CoA = 1'-[1,2-di-(9Z,12Z-octadecadienoyl)-sn-glycero-3-phospho]-3'-[1-(9Z,12Z-octadecadienoyl)-2-hexadecanoyl-sn-glycero-3-phospho]-glycerol + CoA [RHEA:43680]
  a long-chain (3S)-3-hydroxy fatty acyl-CoA + NAD(+) = a long-chain 3-oxo-fatty acyl-CoA + NADH + H(+) [RHEA:52656]
Member: enoyl-CoA hydratase (EC 4.2.1.17); long-chain-3-hydroxyacyl-CoA dehydrogenase (EC 1.1.1.211). Genes: ECHA (C0PU77)
  a (3S)-3-hydroxyacyl-CoA = a (2E)-enoyl-CoA + H2O [RHEA:16105]
  a 4-saturated-(3S)-3-hydroxyacyl-CoA = a (3E)-enoyl-CoA + H2O [RHEA:20724]
  (3S)-hydroxyhexadecanoyl-CoA + NAD(+) = 3-oxohexadecanoyl-CoA + NADH + H(+) [RHEA:31159]
  (3S)-hydroxydecanoyl-CoA + NAD(+) = 3-oxodecanoyl-CoA + NADH + H(+) [RHEA:31187]
  (3S)-hydroxyhexadecanoyl-CoA = (2E)-hexadecenoyl-CoA + H2O [RHEA:31163]
  (3S)-hydroxyoctanoyl-CoA + NAD(+) = 3-oxooctanoyl-CoA + NADH + H(+) [RHEA:31195]
  (3S)-hydroxytetradecanoyl-CoA + NAD(+) = 3-oxotetradecanoyl-CoA + NADH + H(+) [RHEA:31167]
  (3S)-3-hydroxydodecanoyl-CoA = (2E)-dodecenoyl-CoA + H2O [RHEA:31075]
  (3S)-3-hydroxydodecanoyl-CoA + NAD(+) = 3-oxododecanoyl-CoA + NADH + H(+) [RHEA:31179]
  (3S)-hydroxyoctanoyl-CoA = (2E)-octenoyl-CoA + H2O [RHEA:31199]
  1'-[1,2-di-(9Z,12Z-octadecadienoyl)-sn-glycero-3-phospho]-3'-[1-(9Z,12Z-octadecadienoyl)-sn-glycero-3-phospho]-glycerol + (9Z)-octadecenoyl-CoA = 1'-[1,2-di-(9Z,12Z-octadecadienoyl)-sn-glycero-3-phospho]-3'-[1-(9Z,12Z-octadecadienoyl)-2-(9Z-octadecenoyl)-sn-glycero-3-phospho]-glycerol + CoA [RHEA:43676]
  a long-chain (3S)-3-hydroxy fatty acyl-CoA + NAD(+) = a long-chain 3-oxo-fatty acyl-CoA + NADH + H(+) [RHEA:52656]
  1'-[1,2-di-(9Z,12Z-octadecadienoyl)-sn-glycero-3-phospho]-3'-[1-(9Z,12Z-octadecadienoyl)-sn-glycero-3-phospho]-glycerol + (9Z,12Z)-octadecadienoyl-CoA = 1',3'-bis-[1,2-di-(9Z,12Z-octadecadienoyl)-sn-glycero-3-phospho]-glycerol + CoA [RHEA:43672]
  1'-[1,2-di-(9Z,12Z-octadecadienoyl)-sn-glycero-3-phospho]-3'-[1-(9Z,12Z-octadecadienoyl)-sn-glycero-3-phospho]-glycerol + hexadecanoyl-CoA = 1'-[1,2-di-(9Z,12Z-octadecadienoyl)-sn-glycero-3-phospho]-3'-[1-(9Z,12Z-octadecadienoyl)-2-hexadecanoyl-sn-glycero-3-phospho]-glycerol + CoA [RHEA:43680]
Member: enoyl-CoA hydratase (EC 4.2.1.17); long-chain-3-hydroxyacyl-CoA dehydrogenase (EC 1.1.1.211). Genes: LOC106611334 (A0A1S3SRG1)
  a (3S)-3-hydroxyacyl-CoA = a (2E)-enoyl-CoA + H2O [RHEA:16105]
  a 4-saturated-(3S)-3-hydroxyacyl-CoA = a (3E)-enoyl-CoA + H2O [RHEA:20724]
  (3S)-hydroxyhexadecanoyl-CoA + NAD(+) = 3-oxohexadecanoyl-CoA + NADH + H(+) [RHEA:31159]
  (3S)-hydroxydecanoyl-CoA + NAD(+) = 3-oxodecanoyl-CoA + NADH + H(+) [RHEA:31187]
  (3S)-hydroxyoctanoyl-CoA + NAD(+) = 3-oxooctanoyl-CoA + NADH + H(+) [RHEA:31195]
  (3S)-hydroxyhexadecanoyl-CoA = (2E)-hexadecenoyl-CoA + H2O [RHEA:31163]
  (3S)-3-hydroxydodecanoyl-CoA + NAD(+) = 3-oxododecanoyl-CoA + NADH + H(+) [RHEA:31179]
  (3S)-hydroxyoctanoyl-CoA = (2E)-octenoyl-CoA + H2O [RHEA:31199]
  (3S)-hydroxytetradecanoyl-CoA + NAD(+) = 3-oxotetradecanoyl-CoA + NADH + H(+) [RHEA:31167]
  (3S)-3-hydroxydodecanoyl-CoA = (2E)-dodecenoyl-CoA + H2O [RHEA:31075]
  a long-chain (3S)-3-hydroxy fatty acyl-CoA + NAD(+) = a long-chain 3-oxo-fatty acyl-CoA + NADH + H(+) [RHEA:52656]
  1'-[1,2-di-(9Z,12Z-octadecadienoyl)-sn-glycero-3-phospho]-3'-[1-(9Z,12Z-octadecadienoyl)-sn-glycero-3-phospho]-glycerol + (9Z,12Z)-octadecadienoyl-CoA = 1',3'-bis-[1,2-di-(9Z,12Z-octadecadienoyl)-sn-glycero-3-phospho]-glycerol + CoA [RHEA:43672]
  1'-[1,2-di-(9Z,12Z-octadecadienoyl)-sn-glycero-3-phospho]-3'-[1-(9Z,12Z-octadecadienoyl)-sn-glycero-3-phospho]-glycerol + (9Z)-octadecenoyl-CoA = 1'-[1,2-di-(9Z,12Z-octadecadienoyl)-sn-glycero-3-phospho]-3'-[1-(9Z,12Z-octadecadienoyl)-2-(9Z-octadecenoyl)-sn-glycero-3-phospho]-glycerol + CoA [RHEA:43676]
  1'-[1,2-di-(9Z,12Z-octadecadienoyl)-sn-glycero-3-phospho]-3'-[1-(9Z,12Z-octadecadienoyl)-sn-glycero-3-phospho]-glycerol + hexadecanoyl-CoA = 1'-[1,2-di-(9Z,12Z-octadecadienoyl)-sn-glycero-3-phospho]-3'-[1-(9Z,12Z-octadecadienoyl)-2-hexadecanoyl-sn-glycero-3-phospho]-glycerol + CoA [RHEA:43680]
Member: 3-hydroxyacyl-CoA dehydrogenase (EC 1.1.1.35); enoyl-CoA hydratase (EC 4.2.1.17); Delta(3)-Delta(2)-enoyl-CoA isomerase (EC 5.3.3.8). Genes: ECHP (B5X3J9)
  a (3S)-3-hydroxyacyl-CoA + NAD(+) = a 3-oxoacyl-CoA + NADH + H(+) [RHEA:22432]
  a 4-saturated-(3S)-3-hydroxyacyl-CoA = a (3E)-enoyl-CoA + H2O [RHEA:20724]
  a (3E)-enoyl-CoA = a 4-saturated (2E)-enoyl-CoA [RHEA:45228]
  a (3Z)-enoyl-CoA = a 4-saturated (2E)-enoyl-CoA [RHEA:45900]
  (3S)-hydroxyhexadecanoyl-CoA + NAD(+) = 3-oxohexadecanoyl-CoA + NADH + H(+) [RHEA:31159]
  (3S)-hydroxyhexanoyl-CoA = (2E)-hexenoyl-CoA + H2O [RHEA:30547]
  (3S)-hydroxydecanoyl-CoA = (2E)-decenoyl-CoA + H2O [RHEA:31191]
  (3S)-hydroxydecanoyl-CoA + NAD(+) = 3-oxodecanoyl-CoA + NADH + H(+) [RHEA:31187]
  (3E)-decenoyl-CoA = (2E)-decenoyl-CoA [RHEA:45752]
  (3E)-hexenoyl-CoA = (2E)-hexenoyl-CoA [RHEA:45736]
  (3S)-hydroxyhexadecanoyl-CoA = (2E)-hexadecenoyl-CoA + H2O [RHEA:31163]
  (3Z)-hexenoyl-CoA = (2E)-hexenoyl-CoA [RHEA:45748]
  (3E,5Z)-octadienoyl-CoA = (2E,5Z)-octadienoyl-CoA [RHEA:49932]
  (3E,5Z)-tetradecadienoyl-CoA = (2E,5Z)-tetradecadienoyl-CoA [RHEA:47464]
  (2E)-hexadecenedioyl-CoA + H2O = (3S)-hydroxyhexadecanedioyl-CoA [RHEA:40259]
  (2S,3S)-3-hydroxy-2-methylbutanoyl-CoA = (2E)-2-methylbut-2-enoyl-CoA + H2O [RHEA:31119]
  (3S)-hydroxyhexadecanedioyl-CoA + NAD(+) = 3-oxohexadecanedioyl-CoA + NADH + H(+) [RHEA:40267]
Member. Genes: LOC106606005 (A0A1S3RZ78), LOC106606002 (A0A1S3RZW9)
  4,8-dimethylnonanoyl-CoA + (R)-carnitine = O-4,8-dimethylnonanoyl-(R)-carnitine + CoA [RHEA:44860]
Other members. Genes: ehhadh (A0A1S2X4X4), ech1 (A0A1S3NRE4), hsd17b4 (A0A1S3PKY9)
